GMP biosynthesis via salvage pathway in Schleiferilactobacillus shenzhenensis LY-73

Class: Purine metabolism. Proteins placed by automatic annotation (unreviewed entries).

Sub-pathway: GMP from guanine
Step 1 of 1: hypoxanthine phosphoribosyltransferase (EC 2.4.2.8). Genes: L248_1809 (U4TPV7)
  IMP + diphosphate = hypoxanthine + 5-phospho-alpha-D-ribose 1-diphosphate [RHEA:17973]
  GMP + diphosphate = guanine + 5-phospho-alpha-D-ribose 1-diphosphate [RHEA:25424]
